S-adenosyl-L-methionine biosynthesis in Nocardioides glacieisoli

Class: Amino-acid biosynthesis. Proteins placed by automatic annotation (unreviewed entries).

Sub-pathway: S-adenosyl-L-methionine from L-methionine
Step 1 of 1: methionine adenosyltransferase (EC 2.5.1.6). Genes: metK (EUA06_10725, A0A4Q2RPA8)
  L-methionine + ATP + H2O = S-adenosyl-L-methionine + phosphate + diphosphate [RHEA:21080]
